Butanoate metabolism - Aquiluna sp. KACHI24
KEGG pathway aqk00650
Organism: Aquiluna sp. KACHI24 (Prokaryotes > Bacteria > Actinomycetota > Aquiluna)
Derived from the reference map by orthology, which does not show that the pathway is active here.
Only part of this genome's gene assignments is listed here.
Class: Metabolism > Carbohydrate metabolism

[Reactions]
4-Aminobutanoate <=> Succinate semialdehyde. 4-Aminobutanoate + 2-Oxoglutarate <=> Succinate semialdehyde + L-Glutamate (R01648, EC 2.6.1.19). Catalysed by 4-aminobutyrate aminotransferase / (S)-3-amino-2-methylpropionate transaminase / 5-aminovalerate transaminase: gabT (AKACHI_04130).
Succinate <=> Fumarate. Quinone + Succinate <=> Hydroquinone + Fumarate (R02164, EC 1.3.5.1). Catalysed by succinate dehydrogenase flavoprotein subunit: sdhA (AKACHI_02510).
